Valine, leucine and isoleucine biosynthesis in Aeromonas cavernicola
Subsystem of Aeromonadaceae.ensembl (danielriosgarza/NutritionOrNature), a genome-scale metabolic model of Aeromonas cavernicola. It holds 8 reactions and 7 genes.
The model file names no subsystems; reactions are grouped by the subsystem or pathway that their identifiers have in BiGG, VMH, KEGG or MetaCyc, so a group may be only a fragment of its pathway.

1. L-Valine:pyruvate aminotransferase (rxn00904_c), EC 2.6.1.66
   L-Valine + Pyruvate <-> 3-Methyl-2-oxobutanoate + L-Alanine  (cytosol)
   Genes: 1006623.3.peg.442

2. acetyl-CoA:3-methyl-2-oxobutanoate C-acetyltransferase (thioester-hydrolysing, carboxymethyl-forming) (rxn00902_c), EC 2.3.3.13, 4.1.3.12
   H2O + Acetyl-CoA + 3-Methyl-2-oxobutanoate -> 2-Isopropylmalate + CoA + H+  (cytosol)
   Genes: 1006623.3.peg.3475 or 1006623.3.peg.3006

3. 2-Isopropylmalate hydro-lyase (rxn02789_c), EC 4.2.1.33
   2-Isopropylmalate <-> 2-Isopropylmaleate + H2O  (cytosol)
   Genes: 1006623.3.peg.3472 or 1006623.3.peg.3473 or (1006623.3.peg.3473 and 1006623.3.peg.3472)

4. 3-Isopropylmalate hydro-lyase (rxn02811_c), EC 4.2.1.33
   3-Isopropylmalate <-> 2-Isopropylmaleate + H2O  (cytosol)
   Genes: 1006623.3.peg.3472 or 1006623.3.peg.3473 or (1006623.3.peg.3472 and 1006623.3.peg.3473)

5. 3-Isopropylmalate:NAD+ oxidoreductase (rxn03062_c), EC 1.1.1.85
   NAD + 3-Isopropylmalate <-> 2-isopropyl-3-oxosuccinate + H+ + NADH  (cytosol)
   Genes: 1006623.3.peg.3474 or 1006623.3.peg.3474

6. 2-Oxo-4-methyl-3-carboxypentanoate decarboxylation (rxn01208_c)
   H+ + 2-isopropyl-3-oxosuccinate -> 4MOP + CO2  (cytosol)
   Genes: 1006623.3.peg.3474

7. (R)-2,3-Dihydroxy-3-methylpentanoate hydro-lyase (rxn03437_c), EC 4.2.1.9
   2,3-Dihydroxy-3-methylvalerate -> H2O + 3MOP  (cytosol)
   Genes: 1006623.3.peg.735

8. (2R,3S)-3-methylmalate:NAD+ oxidoreductase (rxn00735_c), EC 1.1.1.85
   CO2 + 2-Oxobutyrate + NADH <-> D-erythro-3-Methylmalate + NAD  (cytosol)
   Genes: 1006623.3.peg.3474

Genes: 1006623.3.peg.3475, 1006623.3.peg.3006, 1006623.3.peg.442, 1006623.3.peg.3472, 1006623.3.peg.3473, 1006623.3.peg.3474, 1006623.3.peg.735